RNA biosynthesis > organellar gene expression machinery > plastid-encoded RNA polymerase (PEP) complex > regulatory co-factor components > component *(NusG)
Solanum tuberosum, MapMan bin assignment (Mercator4 v7, UniTato)

Identifier: 14.7.1.3.3
Parent bin: RNA biosynthesis > organellar gene expression machinery > plastid-encoded RNA polymerase (PEP) complex > regulatory co-factor components

Genes assigned to this bin (1):
- Soltu.DM.09G001050
